# Vesicle trafficking > post-Golgi trafficking > vesicle tethering > TRAPP-II complex-specific components > component TRS120/VAN4

Organism: Daucus carota
Source: MapMan bin assignment (PLAZA 5.0)

Genes assigned to this bin (1):
- DCAR_021911

Identifier: 22.3.4.6.1
Parent bin: Vesicle trafficking > post-Golgi trafficking > vesicle tethering > TRAPP-II complex-specific components
